Pathway: Nicotinate and nicotinamide metabolism - Thauera sp. GDN1
KEGG pathway thag00760
Organism: Thauera sp. GDN1 (Prokaryotes > Bacteria > Betaproteobacteria > Thauera)
Genes are placed on KEGG's reference pathway by orthology. The organism may not use every step.
Only part of this genome's gene assignments is listed here.
Class: Metabolism > Metabolism of cofactors and vitamins

## NAD biosynthesis, aspartate => quinolinate => NAD (module M00115, complete in this genome)
1. L-Aspartate => Iminoaspartate. L-Aspartate + Oxygen <=> Iminoaspartate + Hydrogen peroxide (R00481, EC 1.4.3.16). Catalysed by L-aspartate oxidase: nadB (CKCBHOJB_01857).
2. Iminoaspartate => Quinolinate. Quinolinate + 2 H2O + Orthophosphate <=> Iminoaspartate + Glycerone phosphate (R04292, EC 2.5.1.72). Catalysed by quinolinate synthase: nadA (CKCBHOJB_00557).
3. Quinolinate => Nicotinate D-ribonucleotide. Nicotinate D-ribonucleotide + Diphosphate + CO2 <=> Quinolinate + 5-Phospho-alpha-D-ribose 1-diphosphate (R03348, EC 2.4.2.19). Catalysed by nicotinate-nucleotide pyrophosphorylase (carboxylating): nadC (CKCBHOJB_02129).
4. Nicotinate D-ribonucleotide <=> Deamino-NAD+. ATP + Nicotinate D-ribonucleotide <=> Diphosphate + Deamino-NAD+ (R03005, EC 2.7.7.18). Catalysed by nicotinate-nucleotide adenylyltransferase: nadD (CKCBHOJB_03430).
5. Deamino-NAD+ => NAD+. ATP + Deamino-NAD+ + L-Glutamine + H2O <=> AMP + Diphosphate + NAD+ + L-Glutamate (R00257, EC 6.3.5.1). Catalysed by NAD+ synthase (glutamine-hydrolysing): nadE (CKCBHOJB_01447).

## Further reactions
- Succinate semialdehyde => Succinate. Succinate semialdehyde + NAD+ + H2O <=> Succinate + NADH + H+ (R00713, EC 1.2.1.16). Catalysed by succinate-semialdehyde dehydrogenase / glutarate-semialdehyde dehydrogenase: davD (CKCBHOJB_02633), araE (CKCBHOJB_03310).
- Succinate semialdehyde => Succinate. Succinate semialdehyde + NADP+ + H2O <=> Succinate + NADPH + H+ (R00714, EC 1.2.1.16, 1.2.1.79). Catalysed by succinate-semialdehyde dehydrogenase / glutarate-semialdehyde dehydrogenase: davD, araE.
- Nicotinate D-ribonucleotide <=> Nicotinate. Nicotinate D-ribonucleotide + Diphosphate + ADP + Orthophosphate <=> Nicotinate + 5-Phospho-alpha-D-ribose 1-diphosphate + ATP + H2O + H+ (R01724, EC 6.3.4.21). Catalysed by nicotinate phosphoribosyltransferase: pncB2 (CKCBHOJB_01028).
- Nicotinate D-ribonucleotide => Nicotinate D-ribonucleoside. Nicotinate D-ribonucleotide + H2O <=> Nicotinate D-ribonucleoside + Orthophosphate (R03346, EC 3.1.3.5). Catalysed by 5'/3'-nucleotidase: surE (CKCBHOJB_01330).
- Deamino-NAD+ => Nicotinate D-ribonucleotide. Deamino-NAD+ + H2O <=> AMP + Nicotinate D-ribonucleotide (R03004, EC 3.6.1.22). Catalysed by NAD+ diphosphatase: nudC_1 (CKCBHOJB_00029).
- Nicotinamide => Nicotinate. Nicotinamide + H2O <=> Nicotinate + Ammonia (R01268, EC 3.5.1.19). Catalysed by nicotinamidase/pyrazinamidase: pncA (CKCBHOJB_01029).
- NAD+ => Nicotinamide D-ribonucleotide. NAD+ + H2O <=> AMP + Nicotinamide D-ribonucleotide (R00103, EC 3.6.1.22). Catalysed by NAD+ diphosphatase: nudC_1.
- Nicotinamide D-ribonucleotide <=> NAD+. ATP + Nicotinamide D-ribonucleotide <=> Diphosphate + NAD+ (R00137, EC 2.7.7.18). Catalysed by nicotinate-nucleotide adenylyltransferase: nadD.
- NAD+ => NADP+. ATP + NAD+ <=> ADP + NADP+ (R00104, EC 2.7.1.23). Catalysed by NAD+ kinase: nadK (CKCBHOJB_01409).
- NAD+ => Nicotinamide. NAD+ + Histone N6-acetyl-L-lysine + H2O <=> Nicotinamide + Histone-L-lysine + O-Acetyl-ADP-ribose + H+ (R10633, EC 2.3.1.286). Catalysed by NAD-dependent protein deacetylase/lipoamidase: cobB_2 (CKCBHOJB_03256).
- NAD+ => Nicotinamide. NAD+ + Protein N6-acetyl-L-lysine + H2O <=> Nicotinamide + Protein lysine + O-Acetyl-ADP-ribose + H+ (R10634, EC 2.3.1.286). Catalysed by NAD-dependent protein deacetylase/lipoamidase: cobB_2.
- NAD+ <=> NADP+. NADPH + NAD+ + H+ <=> NADP+ + NADH + H+ (R13176, EC 7.1.1.1). Catalysed by proton-translocating NAD(P)+ transhydrogenase subunit alpha: pntA_1 (CKCBHOJB_00159), pntA_2 (CKCBHOJB_02653), pntAA (CKCBHOJB_02654); proton-translocating NAD(P)+ transhydrogenase subunit beta: pntB_1 (CKCBHOJB_00160), pntB_2 (CKCBHOJB_02652).
- Nicotinamide D-ribonucleotide => Nicotinate D-ribonucleotide. Nicotinamide D-ribonucleotide + H2O <=> Nicotinate D-ribonucleotide + Ammonia (R02322, EC 3.5.1.42). Catalysed by nicotinamide-nucleotide amidase: pncC_2 (CKCBHOJB_03233).
- Nicotinamide D-ribonucleotide => Nicotinamide-beta-riboside. Nicotinamide D-ribonucleotide + H2O <=> Nicotinamide-beta-riboside + Orthophosphate (R02323, EC 3.1.3.5). Catalysed by 5'/3'-nucleotidase: surE.

## Modules complete in this genome
- NAD biosynthesis, aspartate => quinolinate => NAD (M00115)
